One subsystem of EMBL GEMs Vitreoscilla stercoraria DSM 513, a genome-scale metabolic model of Vitreoscilla stercoraria DSM 513: 3 reactions and 2 genes.
The model file names no subsystems; reactions are grouped by the subsystem or pathway that their identifiers have in BiGG, VMH, KEGG or MetaCyc, so a group may be only a fragment of its pathway.

1. Cyanate transport via proton symport
   Cyanate [extracellular space] + H+ [extracellular space] → Cyanate [cytosol] + H+ [cytosol]
   Genes: WP_019958775.1

2. 3-hydroxycinnamic acid transport via proton symport, reversible
   3-hydroxycinnamic acid [extracellular space] + H+ [extracellular space] ⇌ 3-hydroxycinnamic acid [cytosol] + H+ [cytosol]
   Genes: WP_019957702.1

3. 3-(3-hydroxyphenyl)propionate transport via proton symport, reversible
   3-(3-hydroxy-phenyl)propionate [extracellular space] + H+ [extracellular space] ⇌ 3-(3-hydroxy-phenyl)propionate [cytosol] + H+ [cytosol]
   Genes: WP_019957702.1

Subsystem: Putative Transporters